Metabolism

Organism: Danio rerio
Source: Reactome R-DRE-1430728; GO: metabolic process (GO:0008152)

Inferred computationally, by protein orthology, from the curated human pathway; names of forms and residue numbers follow that pathway's proteins.

Child pathways:
- Reversible hydration of carbon dioxide
- Biological oxidations
- Amino acid and derivative metabolism
- Carbohydrate metabolism
- Porphyrin metabolism
- Metabolism of vitamins and cofactors
- Mitochondrial iron-sulfur cluster biogenesis
- Nucleotide metabolism
- Metabolism of nitric oxide: NOS3 activation and regulation
- Metabolism of lipids
- Inositol phosphate metabolism
- Pyrophosphate hydrolysis
- Aerobic respiration and respiratory electron transport
- Integration of energy metabolism

Genes (sub-pathways included) (1430): 1133, 1135, 7386, 7387, 7638, 9724, A0A0N4SUD2, A0A0R4ICL4, A0A0R4IE41, A0A0R4IHR0, A0A0R4ILF6, A0A0R4IP03, A0A140LFW4, A0A286YA46, A0A286YB23, A0A286YBM7, A0A2R8QA86, A0A2R8QPC9, A0A2R8QQ91, A0A2R8QSP1, A0A8M1RLP2, A0A8M3AH42, A0A8M3ANZ5, A0A8M6Z2M1, A0A8M6Z4Z2, A0A8M9PK18, A0A8N7TAF6, A8E7N8, ATP6, B8A698, COX1, COX2, COX3, CYTB, E7EYP9, E7F006, E7F2B8, E7F2S8, E7F2W1, E7F6N5, E7F825, E7F890, E7F8C6, E7F995, E7FA01, E7FA54, E7FBR6, E7FCN9, E7FCU2, E7FD62, E7FD85, E7FE64, E7FEI0, E7FG27, E7FGN6, E7FGY5, E9QI17, E9QI43, F1QB82, F1QDA6, F1QEV3, F1QG29, F1QLP0, F1QWN6, F1QY29, F1QYT2, F1R071, F1R869, F1RA91, F1RAR4, F1RC64, F1RCQ6, F6NN34, F6P1Y9, F8W3T7, F8W5I1, F8W5P0, LOC103909721, ND1, ND2, ND3, ND4, ND5, ND6, Q1LW95, Q1LYD7, Q5TZ85, Q7ZWC9, Q803R9, X1WCP8, X1WH23, X1WH54, X1WHC7, aaas, aacs, aanat1, aasdhppt, aass, abcb11a, abcc1, abcc2, abcc5, abcc8, abcd1, abcd4, abhd10b, abhd14b, abhd3, acaa1, acaa2, acad11, acad8, acad9, acadl, acadm, acads, acadsb, acadvl, acana, acat1, acat2, acbd4, acbd5a, acbd6, acbd7, acer1, acer2, aclya, aco1, aco2, acot11a, acot14, acot17, acot18, acot19, acot20, acot8, acot9.1, acox3, acp5a, acp6, acsbg1, acsf2, acsf3, acsl1a, acsl3b, acsl4a, acsl5, acsm3, acss1, acss2, acy3.1, ada, adcy5, adcy6a, adh5, adh8a, adh8b, adhfe1, adi1, adipoqb, adipor1a, adipor2, adka, adob, adpgk, adprm, adra2a, adra2c, adrm1, adsl, adss1, adss2, agk, agmat, agmo, agpat2, agpat4, agpat5, agps, agxt2, agxtb, ahcy, ahrrb, ak2, ak4, ak5, ak6, ak7b, ak8, akr1a1b, akr1b1.1, akr1b1.2, akr7a3, alad, alas1, alas2, aldh1l1, aldh2.1, aldh2.2, aldh3a2a, aldh3a2b, aldh3b1, aldh4a1, aldh6a1, aldh9a1a.1, aldoaa, aldob, aldocb, alox12, alox5a, alox5ap, alpi.1, alpi.2, amacr, amd1, amdhd1, amt, aoc1, aox6, aprt, arf1, arf3b, arg1, arg2, armc8, arnt2, arsg, arsia, arsj, arsk, arv1, as3mt, asah1b, asah2, asmt2, asns, aspa, aspnat, asrgl1, atic, atp5f1a, atp5f1b, atp5f1d, atp5f1e, atp5mc1, atp5mc3a, atp5mc3b, atp5mea, atp5mf, atp5mg, atp5mj, atp5mk, atp5pb, atp5pd, atp5pf, atp5po, auh, azin1b, b3galt1a, b3galt2, b3galt6, b3gat1b, b3gat2, b3gat3, b3gnt2b, b3gnt3.2, b3gnt3.4, b3gnt5a, b3gnt7, b4galnt1b, b4galt1l, b4galt2, b4galt4, b4galt5, b4galt6, b4gat1, bbox1, bcan, bcat1, bcat2, bckdha, bckdhb, bckdk, bco1, bco2a, bdh1, bdh2, bgnb, bhmt, blvra, blvrb, bpgm, bpnt2, btd, ca14, ca2, ca4a, ca5a, ca6, ca7, cahz, carm1, cav1, cbr1, cbr1l, cbr4, cd36, cd44a, cdab, cdipt, cds1, cds2, cept1b, cerk, cers1, cers2a, cers2b, cers4a, cers5, cers6, cert1a, ces2a, ces3, cga, ch25h, chac1, chac2, chata, chdh, chka, chkb, chp1, chpf2, chpfa, chpt1, chst1, chst11, chst12a, chst14, chst2b, chst3b, chst7, chsy1, cidec, ckbb, ckma, ckmt1, ckmt2a, cmbl, cmc1, cmpk1, cndp2, coa3a, coa5, coasy, comta, coq10a, coq10b, coq2, coq3, coq4, coq5, coq6, coq7, coq8aa, coq8b, coq9, cox10, cox11, cox14, cox15, cox16, cox17, cox19, cox20, cox4i1, cox4i2, cox5aa, cox5ba, cox6a1, cox6a2, cox6b1, cox6b2, cox7a1, cox7a2a, cox7a2l, cox7b, cox7c, cox8a, cox8b, coxfa4b, cpne3, cpne7, cpox, cpt1aa, cpt1b, cpt2, crata, crls1, crot, cryl1, crym, cs, csgalnact1a, csgalnact2, cskmt, csnk1g2b, csnk2a2b, csnk2b, cth, ctps1a, ctps1b, ctrb.1, cyb5a, cyb5b, cyb5r3, cyc1, cycsb, cygb2, cyp11a1.1, cyp17a1, cyp19a1a, cyp1a, cyp1b1, cyp21a2, cyp24a1, cyp26a1, cyp26b1, cyp26c1, cyp27a1.1, cyp27b1, cyp2aa1, cyp2aa12, cyp2aa2, cyp2aa3, cyp2aa9, cyp2ad2, cyp2ad3, cyp2ad6, cyp2n13, cyp2p10, cyp2p6, cyp2p7, cyp2p8, cyp2r1, cyp2u1, cyp2v1, cyp2y3, cyp39a1, cyp3a65, cyp3c1, cyp3c4, cyp46a1.1, cyp4f3, cyp4t8, cyp4v2a, cyp4v2b, cyp51a1, cyp7a1, cyp8b1.1, d2hgdh, dao.1, dbh, dbi, dbt, dcakd, dck, dcn, dct, dctd, dcxr, ddc, ddo, decr2, degs1, degs2, dera, dgat1a, dgat2, dguok, dhcr24, dhcr7, dhfr, dhodh, dhrs7b, dhtkd1, dlat, dldh, dlst, dmac2l, dnm2b, dnph1, dpep1, dpep2, dpydb, dpys, dse, dsela, dtymk, dut, ebp, echs1, ecsit, ehhadh, elovl1b, elovl2, elovl5, elovl6, elovl6l, elovl7a, eno1a, eno2, eno3, eno4, enoph1, enpp1, enpp6, enpp7.1, entpd2a.1, entpd5a, entpd6, entpd8, ephx2, esd, etfa, etfb, etfdh, ethe1, etnk1, etnk2, etnppl, ext1b, ext2, extl3, faah2a, fabp1b.1, fabp3, fabp4a, fabp4b, fabp6, fabp7a, fads2, fahd1, fam20b, far1, fasn, fbp1b, fdps, fdx1, fdx2, fdxr, fech, fh, fitm1l, fitm2, flad1, flvcr1, fmo5, fmoda, folr, fpgs, fut7, fut9a, fxn, g6pc1a.2, g6pc3, gal3st1a, galcb, gale, galk1, galm, galns, gamt, gapdh, gapdhs, gart, gatm, gba1, gba2, gba3, gbgt1l1, gbgt1l4, gbgt1l8, gc, gcdhb, gcgb, gcgra, gch1, gchfr, gck, gcsha, gda, gde1, ggcta, ggps1, ggt5a, gid8b, gla, gldc, glo1, glrx, glsa, glud1a, glud1b, glula, glyctk, gmpr, gmpr2, gmps, gnai1, gnai2b, gnb1a, gnb1b, gnb3a, gnb4b, gnb5a, gng10, gng13b, gng3, gng5, gng7, gng8, gngt1, gngt2a, gnmt, gnpat, gnpda1, gnpda2, gnsa, got1, got2b, gpam, gpat2, gpat3, gpat4, gpc1a, gpc2, gpc3, gpc4, gpc5a, gpc6a, gpd1b, gpd1l, gpia, gpib, gpt, grhpra, gsta.1, gstk1, gstm.1, gstm.2, gstm.3, gsto1, gsto2, gstp1.2, gstt1a, gstt1b, gstz1, guk1b, gusb, gyg1a, gys1, haao, hacd1, hacd2, hacd3, hacd4, hacl1, hadh, hadhab, hadhb, hagh, hal, hao1, hccsb, hdac3, hemk2, hexa, hgd, hibadhb, hibch, higd1a, higd2a, hk1, hk2, hkdc1, hmbsa, hmgcl, hmgcll1, hmgcra, hmox1a, hmox2b, hoga1, hpdb, hpdl, hpgd, hprt1, hpse, hs2st1a, hs3st2, hs3st3b1a, hs3st3b1b, hs3st3l, hs3st4, hs6st1a, hs6st2, hs6st3b, hscb, hsd11b1la, hsd11b1lb, hsd11b2, hsd17b1, hsd17b10, hsd17b12a, hsd17b14, hsd17b3, hsd17b7, hsd17b8, hsd3b1, hsd3b2, hspa9, hyal1, hyal2a, hyal3, hyal4, hykk.2, idh1, idh2, idh3a, idh3g, idi1, ido1, ids, idua, il4i1, impa1, impa2, impdh1a, impdh2, inpp4aa, inpp5f, inpp5l, inppl1a, ip6k1, ip6k2a, ipmkb, ippk, iscua, itpa, itpk1b, ivd, iyd, kcnb1, kcnc2, kcng2, kcnj11, kcns3a, kdsr, kera, kgd4, kmo, kpnb1, kyat1, kynu, l2hgdh, lbr, lclat1, ldha, ldhba, ldlrap1b, lhb, lhpp, lipia, lmbrd1, lpcat1, lpcat2, lpcat4, lpgat1, lratb.1, lrp2a, lss, lta4h, ltc4s, lum, lyrm2, lyrm4b, lyrm7, lyve1a, lyz, maea, man2b2, manba, maoa, mapda, mapkapk2a, marc1, marcksa, mat1a, mat2aa, mat2b, mboat1, mboat2a, mboat2b, mboat7, mbtps2, mcat, mccc1, mccc2, mcee, mdh1ab, mdh2, me1, me2, me3, mecr, med1l, mfsd2ab, mfsd2b, mgll, mgst1.2, mgst2, mgst3a, mibp2, mid1ip1a, mid1ip1b, mid1ip1l, miga1, miga2, minpp1b, miox, mkln1, mlxip, mlycd, mmaa, mmab, mmachc, mmadhcb, mmut, mocos, mocs3, mogat2, mogat3b, morc2, mpst, mri1, msmo1, mtap, mthfd1b, mthfd1l, mthfd2, mthfr, mthfs, mtm1, mtmr12, mtmr14, mtmr1b, mtmr2, mtmr6, mtmr7a, mtmr8, mtmr9, mtr, mtrr, mvda, mvk, naalad2, nadka, nadsyn1, nags, nampt1, naprt, naxd, naxe, ncanb, ncoa1, ncoa2, ndc1, ndst1b, ndufa1, ndufa10, ndufa11, ndufa12, ndufa2, ndufa5, ndufa6, ndufa7, ndufa8, ndufa9a, ndufab1a, ndufaf1, ndufaf2, ndufaf3, ndufaf4, ndufaf5, ndufaf7, ndufb10, ndufb11, ndufb2, ndufb3, ndufb4, ndufb5, ndufb6, ndufb7, ndufb8, ndufb9, ndufc1, ndufc2, ndufs2, ndufs3, ndufs4, ndufs5, ndufs6, ndufs7, ndufs8a, ndufv1, ndufv2, neu3.1, neu4, nfs1, nme2a, nme2b.2, nme4, nme6, nmnat1, nmnat2, nmnat3, nmrk1, nnt, nostrin, nqo1, nr1h4, nsdhl, nt5c1aa, nt5c1ba, nt5c3a, nt5e, nubpl, nudt1, nudt12, nudt15, nudt18, nudt19, nudt3a, nudt4a, nudt4b, nudt5, nudt9, nup107, nup133, nup153, nup155, nup160, nup188, nup210, nup35, nup37, nup42, nup43, nup50, nup62l, nup85, nup88, nup93, nup98, oat, oaz1a, oaz2a, oaz2b, ocrl, odc1, ogdhb, ogna, omd, oplah, ormdl1, ormdl2, ormdl3, osbpl1a, osbpl2a, osbpl3b, osbpl5, osbpl9, otc, oxct1a, oxct1b, pah, paics, pank1b, pank2, paox, papss1, papss2b, pcbd1, pcca, pccb, pck1, pck2, pctp, pcxa, pcyt1aa, pcyt1ba, pcyt2, pdha1a, pdha1b, pdhb, pdhx, pdk1, pdk3a, pdk4, pdp1, pdp2, pdpr, pdss1, pdss2, pdxkb, pdzd11, pecr, pemt, pfas, pfkfb1, pfkfb2a, pfkfb3, pfkfb4b, pfklb, pfkma, pgam1b, pgam2, pgam5, pgd, pgk1, pgls, pgm1, pgm2, pgm2l1, pgp, phgdh, phkb, phkg1a, phospho1, phyh, phykpl, pi4k2a, pi4k2b, pi4kb, pias4a, pik3ca, pik3cb, pik3cd, pik3r1, pik3r2, pik3r3a, pip4k2aa, pip4k2ca, pip4p1a, pip5k1aa, pitpnb, pklr, pkma, pla1a, pla2g10, pla2g12a, pla2g1b, pla2g3, pla2g4aa, plaat1, plaat1l, plbd1a, plcb3, plcd1a, plcd3a, plcd4a, plcg1, pld1a, pld6, plekha3, plekha8, plpp1a, plpp3, plpp6, pm20d1.2, pmvk, pnp5a, pnpla3, pomca, pon1, pon2, pon3.1, ppa1a, ppa1b, ppa2, pparab, ppardb, ppat, ppcdc, ppcs, ppm1kb, ppm1la, ppox, ppp1r3cb, ppt1, ppt2b, prkaa2, prkacab, prkacba, prkag2b, prkar1aa, prkar1b, prkar2aa, prkcaa, prkd3, prodh2, prodha, prps1b, prss1, prss59.1, prss59.2, psap, psat1, psma1, psma2a, psma2b, psma3, psma4, psma5, psma6a, psmb1, psmb13a, psmb2, psmb3, psmb5, psmb6, psmc1a, psmc2, psmc3, psmc4, psmc5, psmc6, psmd1, psmd11b, psmd12, psmd13, psmd14, psmd3, psmd6, psmd7, psmd8, psph, ptdss1a, ptdss2, ptenb, ptges, ptges2, ptges3a, ptgis, ptgs1, ptgs2b, pts, pudp, pxylp1, pycr1a, pycr3, pygmb, qdpra, qdprb.1, rab14, rab4a, rab5aa, rab5if, rae1, ran, ranbp9, rarres3, rarres3l, rbks, rbp1.1, rbp2a, rbp4, rdh12, rfk, rida, rimkla, rmnd5b, rnls, rpe, rpia, rps27a, rrm1, rrm2, rrm2b, rufy1, rxraa, sacm1lb, samd8a, samhd1a, sardh, sat1a.1, sat1a.2, sbf1, sc5d, scd, scly, sco1, sco2, scp2a, sdc2, sdc4, sdha, sdhaf2, sdhaf3, sdhaf4, sdhb, sdhc, sdhdb, sdsl, sec13, seh1l, sephs3, serinc1, serinc2, serinc4, serinc5, sgms1a, sgms2a, sgpl1, sgpp1a, sgsh, shmt1, shmt2, si:ch211-186e20.7, si:ch211-216b21.2, si:dkey-119m7.4, si:dkey-160o24.3, si:dkey-190l8.2, si:dkey-191c17.2, si:dkey-239i20.2, si:dkey-239i20.4, si:dkey-78a14.4, si:dkey-85n7.8, si:dkey-97m3.1, sin3aa, sin3b, sirt3, sirt4, slc10a1, slc10a2, slc17a5, slc19a1, slc19a2, slc19a3a, slc22a13a, slc22a21, slc22a4, slc23a1, slc25a10b, slc25a11, slc25a12, slc25a15a, slc25a15b, slc25a17l, slc25a19, slc25a20, slc25a21, slc25a22a, slc25a27, slc25a32b, slc25a4, slc25a42, slc25a51b, slc26a1, slc26a11, slc26a2, slc27a2a, slc2a1b, slc2a1c, slc2a2, slc35b2, slc35d1a, slc37a1, slc37a2, slc3a2a, slc44a1a, slc44a4, slc46a1, slc52a2, slc52a3-1, slc5a5, slc5a6b, slc5a8l, slc7a5, slc9a1b, slco1c1, slco1f2, slco1f3, slco1f4, slco2b1, smim20, smox, smpd2b, smpd3, smpd4, sms, sord, spam1, spns2, spra, sptlc1, sptlc2a, sptlc3, sptssa, sptssb, sqlea, srd5a1, srd5a2a, srd5a3, srebf1, srebf2, srm, st3gal1l3, st3gal4, st3gal5, st6galnac5a, stab2, star, stard10, stard3, stard3nl, sucla2, suclg1, sult1st1, sult1st2, sult1st3, sult1st5, sult1st6, sult1st7, sult2st1, sult2st2, sult2st3, sult4a1, sult6b1, sumf1, sumf2, sumo2b, suox, surf1, tafazzin, taldo1, tat, tbl1x, tbl1xr1a, tbxas1, tcn2, tdo2a, th, timm21, timmdc1, tk1, tk2, tkfc, tkta, tm7sf2, tmem126a, tmem177, tmem186, tmem86a, tmlhe, tnfaip8l1, tnfaip8l2b, tnfaip8l3, tph1a, tpi1b, tpk1, tpmt.1, tprb, trap1, trmt112, ttc19, ttpa, ttr, txn2, txna, tyms, tyrp1b, uba52, ubc, ube2ib, ubiad1, uck1, uck2a, ucp1, ucp2, ugcg, ugdh, ugt8, umps, upb1, upp2, uqcr10, uqcrb, uqcrc1, uqcrc2b, uqcrfs1, uqcrh, uqcrq, uroc1, urod, uros, uxs1, vapal, vapb, vcanb, vdac1, vdra, vkorc1, vkorc1l1, wasla, wdr26b, xdh, xylb, xylt1, zgc:101040, zgc:103601, zgc:103759, zgc:152891, zgc:153704, zgc:158482, zgc:171509, zgc:63569, zgc:64002, zgc:92590